Pathway: Pentose and glucuronate interconversions - Carex rostrata (bottle sedge)
KEGG pathway crot00040
Organism: Carex rostrata (bottle sedge) (Eukaryotes > Plants > Monocots > Sedge family)
Genes are placed on KEGG's reference pathway by orthology. The organism may not use every step.
Only part of this genome's gene assignments is listed here.
Class: Metabolism > Carbohydrate metabolism

[Reactions]
* D-Xylulose <=> D-Xylulose 5-phosphate. ATP + D-Xylulose <=> ADP + D-Xylulose 5-phosphate (R01639, EC 2.7.1.17). Catalysed by xylulokinase: XK-2 (144569269).
* Pectate => 4-(4-Deoxy-alpha-D-gluc-4-enuronosyl)-D-galacturonate. Pectate <=> 4-(4-Deoxy-alpha-D-gluc-4-enuronosyl)-D-galacturonate + Pectate (R02361, EC 4.2.2.2). Catalysed by pectate lyase: 144572016.
* D-Ribulose <=> D-Ribulose 5-phosphate. ATP + D-Ribulose <=> ADP + D-Ribulose 5-phosphate (R01526, EC 2.7.1.47). Catalysed by D-ribulokinase: 144557954.
